AGORA2 Anaerostipes hadrus ERR1022376: genome-scale metabolic model of Anaerostipes hadrus ERR1022376 (version 2.01)
AGORA2 reconstructs the metabolism of human-associated microbes: drafts from KBase/ModelSEED refined with the DEMETER pipeline (Heinken et al. 2023, PMID 36658342).

The model has 1174 reactions, 1057 metabolites and 1321 genes. Metabolites by compartment: cytosol 937, extracellular space 120.

Subsystems (reactions, genes):
- Glycerophospholipid metabolism: 166, 35
- Transport, extracellular: 135, 208
- Exchange/demand reaction: 131, 231
- Fatty acid synthesis: 105, 16
- Cell wall biosynthesis: 56, 45
- Nucleotide interconversion: 36, 51
- Glycolysis/gluconeogenesis: 31, 60
- Valine, leucine, and isoleucine metabolism: 24, 35
- Folate metabolism: 23, 32
- Pyrimidine synthesis: 23, 39
- Methionine and cysteine metabolism: 20, 28
- Pyruvate metabolism: 18, 52
- Peptide metabolism: 18, 7
- Pentose phosphate pathway: 18, 45
- Arginine and proline metabolism: 15, 31
- NAD metabolism: 15, 16
- Butanoate metabolism: 14, 12
- Histidine metabolism: 14, 29
- Terpenoid backbone biosynthesis: 14, 17
- Aminosugar metabolism: 13, 24
- Starch and sucrose metabolism: 13, 22
- Ubiquinone and other terpenoid-quinone biosynthesis: 13, 0
- Glycine, serine, alanine, and threonine metabolism: 13, 32
- Pyrimidine catabolism: 13, 13
- Purine synthesis: 11, 19
- Inositol phosphate metabolism: 10, 10
- Tryptophan metabolism: 10, 17
- Vitamin B12 metabolism: 10, 5
- CoA synthesis: 10, 14
- Alanine and aspartate metabolism: 10, 22
- Phenylalanine metabolism: 10, 25
- Citric acid cycle: 10, 13
- Glyoxylate and dicarboxylate metabolism: 10, 12
- Thiamine metabolism: 9, 21
- Vitamin B2 metabolism: 9, 15
- Fatty acid oxidation: 8, 8
- Fructose and mannose metabolism: 8, 24
- Vitamin B6 metabolism: 7, 14
- Purine catabolism: 7, 10
- Glutamate metabolism: 7, 20
- Lysine metabolism: 6, 9
- Galactose metabolism: 6, 13
- Reactions with no subsystem: 6, 17
- Pentose and glucuronate interconversions: 5, 11
- Urea cycle: 5, 7
- Heme synthesis: 5, 6
- Glutathione metabolism: 4, 8
- Propanoate metabolism: 4, 10
- Beta-alanine metabolism: 4, 4
- Nucleotide salvage pathway: 4, 4
- Biotin metabolism: 4, 13
- Cholesterol metabolism: 4, 7
- Unassigned: 4, 9
- Sulfur metabolism: 3, 7
- Tyrosine metabolism: 3, 14
- Methane metabolism: 2, 3
- Nucleotide sugar metabolism: 2, 3
- Plant polysaccharide degradation: 2, 3
- tRNA Charging: 2, 3
- Carbon fixation pathways in prokaryotes: 1, 1
- Ascorbate and aldarate metabolism: 1, 1
- Benzoate degradation: 1, 3
- Tetrahydrobiopterin metabolism: 1, 2
- Miscellaneous: 1, 1
- Squalene and cholesterol synthesis: 1, 2
- Oxidative phosphorylation: 1, 1
- Selenoamino acid metabolism: 1, 1
- Naphthalene degradation: 1, 2
- Lipopolysaccharide biosynthesis: 1, 1
- ROS detoxification: 1, 2
- Others: 1, 1